Methionine Metabolism in Streptomyces specialis type strain GW41 1564
Subsystem of EMBL GEMs Streptomyces specialis type strain GW41 1564, a genome-scale metabolic model of Streptomyces specialis type strain GW41 1564. It holds 19 reactions and 15 genes.
The model file names no subsystems; reactions are grouped by the subsystem or pathway that their identifiers have in BiGG, VMH, KEGG or MetaCyc, so a group may be only a fragment of its pathway.

1. Homoserine O trans acetylase, EC 2.3.1.31
   Acetyl-CoA + L-Homoserine <=> Coenzyme A + O Acetyl L homoserine  (cytosol)
   Genes: WP_079032092.1

2. O acetylhomoserine  thiol  lyase, EC 2.5.1.49
   Hydrogen sulfide + O Acetyl L homoserine => Acetate + H+ + L-Homocysteine  (cytosol)
   Genes: WP_059010012.1

3. Adenosylhomocysteinase, EC 3.3.1.1
   S-Adenosyl-L-homocysteine + H2O <=> Adenosine + L-Homocysteine  (cytosol)
   Genes: WP_059007630.1 or WP_059008484.1 or WP_059011022.1

4. Cystathionine beta synthase, EC 4.2.1.22
   L-Homocysteine + L-Serine => L-Cystathionine + H2O  (cytosol)
   Genes: WP_059007208.1 or WP_079032191.1

5. Cystathionine g lyase, EC 4.4.1.1
   L-Cystathionine + H2O => 2-Oxobutanoate + L-Cysteine + Ammonium  (cytosol)
   Genes: WP_059010012.1

6. Metb1, EC 2.5.1.48
   L-Cysteine + O Acetyl L homoserine => Acetate + L-Cystathionine + H+  (cytosol)
   Genes: WP_059010012.1

7. Cystathionine b-lyase, EC 4.4.1.8
   L-Cystathionine + H2O => L-Homocysteine + Ammonium + Pyruvate  (cytosol)
   Genes: WP_059008567.1 or WP_059010012.1

8. Homocysteine S-methyltransferase, EC 2.1.1.10
   S-Adenosyl-L-methionine + L-Homocysteine => S-Adenosyl-L-homocysteine + H+ + L-Methionine  (cytosol)
   Genes: WP_059011418.1 or WP_079031706.1

9. Cytosine 5 methyltransferase, EC 2.1.1.37
   S-Adenosyl-L-methionine + Cytosine <=> S-Adenosyl-L-homocysteine + H+ + 5-Methylcytosine  (cytosol)

10. Methionine adenosyltransferase, EC 2.5.1.6
   ATP + H2O + L-Methionine => S-Adenosyl-L-methionine + Phosphate + Diphosphate  (cytosol)
   Genes: WP_059008415.1

11. Methionine oxidation (spontaneous)
   Hydrogen peroxide + L-Methionine => H2O + L-Methionine Sulfoxide  (cytosol)
   Genes: none (spontaneous)

12. L-methionine-S-oxide reductase, EC 1.8.4.14
   L-Methionine Sulfoxide + Reduced thioredoxin => H2O + L-Methionine + Oxidized thioredoxin  (cytosol)
   Genes: WP_059010095.1 and WP_059013132.1

13. Methionine oxidation 2 (spontaneous)
   Hydrogen peroxide + L-Methionine => H2O + L-methionine-R-sulfoxide  (cytosol)
   Genes: none (spontaneous)

14. L-methionine-R-sulfoxide reductase, EC 1.8.4.14
   L-methionine-R-sulfoxide + Reduced thioredoxin => H2O + L-Methionine + Oxidized thioredoxin  (cytosol)
   Genes: WP_059011353.1

15. Methionine synthase, EC 2.1.1.13
   5-Methyltetrahydrofolate + L-Homocysteine => H+ + L-Methionine + 5,6,7,8-Tetrahydrofolate  (cytosol)
   Genes: WP_059008545.1

16. O-succinylhomoserine lyase (L-cysteine), EC 2.5.1.48
   L-Cysteine + O-Succinyl-L-homoserine => L-Cystathionine + H+ + Succinate  (cytosol)
   Genes: WP_059010012.1

17. Homoserine O-succinyltransferase, EC 2.3.1.46
   L-Homoserine + Succinyl-CoA => Coenzyme A + O-Succinyl-L-homoserine  (cytosol)

18. O-succinylhomoserine lyase (H2S), EC 2.5.1.48
   Hydrogen sulfide + O-Succinyl-L-homoserine => H+ + L-Homocysteine + Succinate  (cytosol)
   Genes: WP_059010012.1

19. O succinylhomoserine lyase  elimination   reversible, EC 4.2.99.9
   H2O + O-Succinyl-L-homoserine => 2-Oxobutanoate + H+ + Ammonium + Succinate  (cytosol)
   Genes: WP_059010012.1